A KEGG organism pathway
Organism: Mesoterricola silvestris (Prokaryotes > Bacteria > Acidobacteriota > Mesoterricola)
Projected from a reference pathway through KEGG orthologs, so not all of it need apply to this organism.
Only part of this genome's gene assignments is listed here.

Reactions
* Palmitoyl-CoA => Hexadecanoic acid. Palmitoyl-CoA + H2O <=> CoA + Hexadecanoic acid (R01274, EC 3.1.2.2, 3.1.2.-). Catalysed by acyl-CoA thioesterase I: METEAL_11760.
* Stearoyl-CoA => Oleoyl-CoA. Stearoyl-CoA + 2 Ferrocytochrome b5 + Oxygen + 2 H+ <=> Oleoyl-CoA + 2 Ferricytochrome b5 + 2 H2O (R02222, EC 1.14.19.1). Catalysed by stearoyl-CoA desaturase (Delta-9 desaturase): olE1 (METEAL_34390).
* Palmitoyl-CoA => Palmitoleoyl-CoA. Palmitoyl-CoA + 2 Ferrocytochrome b5 + Oxygen + 2 H+ <=> Palmitoleoyl-CoA + 2 Ferricytochrome b5 + 2 H2O (R12173, EC 1.14.19.1). Catalysed by stearoyl-CoA desaturase (Delta-9 desaturase): olE1.

This pathway is Biosynthesis of unsaturated fatty acids - Mesoterricola silvestris.
KEGG pathway msil01040
Class: Metabolism > Lipid metabolism
